Pathway: Terpenoid backbone biosynthesis - Aureimonas altamirensis
KEGG pathway aalm00900
Organism: Aureimonas altamirensis (Prokaryotes > Bacteria > Alphaproteobacteria > Aureimonas)
Derived from the reference map by orthology, which does not show that the pathway is active here.
Only part of this genome's gene assignments is listed here.
Class: Metabolism > Metabolism of terpenoids and polyketides

Terpenoids, also known as isoprenoids, are a large class of natural products consisting of isoprene (C5) units. There are two biosynthetic pathways, the mevalonate pathway and the non-mevalonate pathway or the MEP/DOXP pathway, for the terpenoid building blocks: isopentenyl diphosphate (IPP) and dimethylallyl diphosphate (DMAPP). The action of prenyltransferases then generates higher-order building blocks: geranyl diphosphate (GPP), farsenyl diphosphate (FPP), and geranylgeranyl diphosphate (GGPP), which are the precursors of monoterpenoids (C10), sesquiterpenoids (C15), and diterpenoids (C20), respectively. Condensation of these building blocks gives rise to the precursors of sterols (C30) and carotenoids (C40). The MEP/DOXP pathway is absent in higher animals and fungi, but in green plants the MEP/DOXP and mevalonate pathways co-exist in separate cellular compartments. The MEP/DOXP pathway, operating in the plastids, is responsible for the formation of essential oil monoterpenes and linalyl acetate, some sesquiterpenes, diterpenes, and carotenoids and phytol. The mevalonate pathway, operating in the cytosol, gives rise to triterpenes, sterols, and most sesquiterpenes.

## C5 isoprenoid biosynthesis, non-mevalonate pathway (module M00096, partly present)
(1) D-Glyceraldehyde 3-phosphate + Pyruvate <=> 1-Deoxy-D-xylulose 5-phosphate. Pyruvate + D-Glyceraldehyde 3-phosphate <=> 1-Deoxy-D-xylulose 5-phosphate + CO2 (R05636, EC 2.2.1.7). Catalysed by 1-deoxy-D-xylulose-5-phosphate synthase: dxs (LUX29_09270).
(2) 1-Deoxy-D-xylulose 5-phosphate => 2-C-Methyl-D-erythritol 4-phosphate. Reaction R05688.
(3) 2-C-Methyl-D-erythritol 4-phosphate => 4-(Cytidine 5'-diphospho)-2-C-methyl-D-erythritol. 2-C-Methyl-D-erythritol 4-phosphate + CTP <=> 4-(Cytidine 5'-diphospho)-2-C-methyl-D-erythritol + Diphosphate (R05633, EC 2.7.7.60). Catalysed by 2-C-methyl-D-erythritol 4-phosphate cytidylyltransferase / 2-C-methyl-D-erythritol 2,4-cyclodiphosphate synthase: LUX29_14840.
(4) 4-(Cytidine 5'-diphospho)-2-C-methyl-D-erythritol => 2-Phospho-4-(cytidine 5'-diphospho)-2-C-methyl-D-erythritol. Reaction R05634.
(5) 2-Phospho-4-(cytidine 5'-diphospho)-2-C-methyl-D-erythritol => 2-C-Methyl-D-erythritol 2,4-cyclodiphosphate. 2-Phospho-4-(cytidine 5'-diphospho)-2-C-methyl-D-erythritol <=> 2-C-Methyl-D-erythritol 2,4-cyclodiphosphate + CMP (R05637, EC 4.6.1.12). Catalysed by 2-C-methyl-D-erythritol 4-phosphate cytidylyltransferase / 2-C-methyl-D-erythritol 2,4-cyclodiphosphate synthase: LUX29_14840.
(6) 2-C-Methyl-D-erythritol 2,4-cyclodiphosphate => 1-Hydroxy-2-methyl-2-butenyl 4-diphosphate. 2-C-Methyl-D-erythritol 2,4-cyclodiphosphate + 2 Reduced ferredoxin <=> 1-Hydroxy-2-methyl-2-butenyl 4-diphosphate + H2O + 2 Oxidized ferredoxin (R08689, EC 1.17.7.1). Catalysed by (E)-4-hydroxy-3-methylbut-2-enyl-diphosphate synthase: ispG (LUX29_20795). Alternatively: 1-Hydroxy-2-methyl-2-butenyl 4-diphosphate + H2O + Oxidized flavodoxin <=> 2-C-Methyl-D-erythritol 2,4-cyclodiphosphate + Reduced flavodoxin (R10859, EC 1.17.7.3). Catalysed by (E)-4-hydroxy-3-methylbut-2-enyl-diphosphate synthase: ispG.
(7) 1-Hydroxy-2-methyl-2-butenyl 4-diphosphate => Isopentenyl diphosphate. 1-Hydroxy-2-methyl-2-butenyl 4-diphosphate + 2 Reduced ferredoxin + 2 H+ <=> Isopentenyl diphosphate + 2 Oxidized ferredoxin + H2O (R05884, EC 1.17.7.4). Catalysed by 4-hydroxy-3-methylbut-2-en-1-yl diphosphate reductase: ispH (LUX29_09370).
(8) Isopentenyl diphosphate <=> Dimethylallyl diphosphate (R01123, EC 5.3.3.2). Catalysed by isopentenyl-diphosphate Delta-isomerase: fni (LUX29_07855).

## Further reactions
- Acetyl-CoA <=> Acetoacetyl-CoA. 2 Acetyl-CoA <=> CoA + Acetoacetyl-CoA (R00238, EC 2.3.1.9). Catalysed by acetyl-CoA C-acetyltransferase: LUX29_02620, LUX29_09235, LUX29_18770, LUX29_20765.
- 1-Hydroxy-2-methyl-2-butenyl 4-diphosphate => Dimethylallyl diphosphate. Dimethylallyl diphosphate + 2 Oxidized ferredoxin + H2O <=> 1-Hydroxy-2-methyl-2-butenyl 4-diphosphate + 2 Reduced ferredoxin + 2 H+ (R08210, EC 1.17.7.4). Catalysed by 4-hydroxy-3-methylbut-2-en-1-yl diphosphate reductase: ispH.
- trans,trans-Farnesyl diphosphate => di-trans,poly-cis-Undecaprenyl diphosphate. trans,trans-Farnesyl diphosphate + 8 Isopentenyl diphosphate <=> di-trans,poly-cis-Undecaprenyl diphosphate + 8 Diphosphate (R06447, EC 2.5.1.31). Catalysed by undecaprenyl diphosphate synthase: LUX29_15005.
